Protein biosynthesis > organelle machinery > translation elongation
Lolium perenne, MapMan bin assignment (PLAZA 5.0)

Identifier: 17.7.4
Parent bin: Protein biosynthesis > organelle machinery
Child terms with annotated genes: Protein biosynthesis > organelle machinery > translation elongation > elongation factor (EF-Tu) (2); Protein biosynthesis > organelle machinery > translation elongation > elongation factor (EF-Ts) (2); Protein biosynthesis > organelle machinery > translation elongation > elongation factor (EF-G) (2); Protein biosynthesis > organelle machinery > translation elongation > elongation factor (EF-P) (1)

Protein biosynthesis > organelle machinery > translation elongation > elongation factor (EF-Tu) (2):
V3.Lp_chr4_0G838, V3.Lp_chr6_0G10928

Protein biosynthesis > organelle machinery > translation elongation > elongation factor (EF-Ts) (2):
- V3.Lp_chr7_0.1G8640
- V3.Lp_chr5_0G4690

Protein biosynthesis > organelle machinery > translation elongation > elongation factor (EF-G) (2):
V3.Lp_chr2_0G18464 V3.Lp_chr7_0.1G8354

Protein biosynthesis > organelle machinery > translation elongation > elongation factor (EF-P) (1):
- V3.Lp_chr4_0G12652
